Organism: Prasinoderma coloniale
Source: MapMan bin assignment (PLAZA 5.0)

Genes assigned to this bin (1):
- PRCOL_00001083

MapMan bin: Cytoskeleton organisation > microfilament network > actin polymerisation > formin actin filament elongation factor activities > group-II formin
Identifier: 20.2.2.6.2
Parent bin: Cytoskeleton organisation > microfilament network > actin polymerisation > formin actin filament elongation factor activities
